Pathway: Nucleotide excision repair - Streptomyces paludis
KEGG pathway spad03420
Organism: Streptomyces paludis (Prokaryotes > Bacteria > Actinomycetota > Streptomyces)
The steps and any description are KEGG's general ones. This genome's genes are matched to them by orthology.
Only part of this genome's gene assignments is listed here.
Class: Genetic Information Processing > Replication and repair

Genes:
* DVK44_25450: NAD-dependent DNA ligase LigA [K01972; EC 6.5.1.2]
* DVK44_05900: DNA polymerase I [K02335; EC 2.7.7.7]
* pcrA (DVK44_21450): DNA helicase PcrA [K03657; EC 5.6.2.4]
* DVK44_23475: ATP-dependent helicase [K03657; EC 5.6.2.4]
* DVK44_23495: ATP-dependent DNA helicase UvrD2 [K03657; EC 5.6.2.4]
* DVK44_05725: excinuclease ABC subunit UvrA [K03701]
* DVK44_19420: excinuclease ABC subunit UvrA [K03701]
* DVK44_05755: excinuclease ABC subunit UvrB [K03702]
* DVK44_05715: excinuclease ABC subunit UvrC [K03703]
* mfd (DVK44_21055): transcription-repair coupling factor [K03723; EC 5.6.2.4]
* DVK44_19390: helicase [K10843; EC 5.6.2.4]
